MapMan bin: Cellular respiration > tricarboxylic acid cycle
Species: Marchantia polymorpha
Database: MapMan bin assignment (PLAZA 5.0)
Identifier: 2.3
Parent bin: Cellular respiration
Child terms with annotated genes: Cellular respiration > tricarboxylic acid cycle > citrate synthase (4); Cellular respiration > tricarboxylic acid cycle > aconitase (1); Cellular respiration > tricarboxylic acid cycle > isocitrate dehydrogenase heterodimer (2); Cellular respiration > tricarboxylic acid cycle > 2-oxoglutarate dehydrogenase complex (4); Cellular respiration > tricarboxylic acid cycle > succinyl-CoA ligase heterodimer (2); Cellular respiration > tricarboxylic acid cycle > succinate dehydrogenase complex (8); Cellular respiration > tricarboxylic acid cycle > fumarase (1); Cellular respiration > tricarboxylic acid cycle > mitochondrial NAD-dependent malate dehydrogenase (1); Cellular respiration > tricarboxylic acid cycle > mitochondrial NAD-dependent malic enzyme (1)

Cellular respiration > tricarboxylic acid cycle > citrate synthase (4):
Mapoly0200s0007, Mapoly0383s0001, Mapoly0063s0010, Mapoly0216s0011

Cellular respiration > tricarboxylic acid cycle > aconitase (1):
Mapoly0013s0086

Cellular respiration > tricarboxylic acid cycle > isocitrate dehydrogenase heterodimer (2):
- Mapoly0002s0215
- Mapoly0029s0048

Cellular respiration > tricarboxylic acid cycle > 2-oxoglutarate dehydrogenase complex (4):
- Mapoly0014s0127
- Mapoly0016s0186
- Mapoly0023s0039
- Mapoly0047s0028

Cellular respiration > tricarboxylic acid cycle > succinyl-CoA ligase heterodimer (2):
Mapoly0005s0186, Mapoly0111s0054

Cellular respiration > tricarboxylic acid cycle > succinate dehydrogenase complex (8):
Mapoly0047s0070, Mapoly0007s0050, Mapoly0022s0036, Mapoly0024s0049, Mapoly0033s0094, Mapoly0091s0036, Mapoly0038s0062, Mapoly0002s0067

Cellular respiration > tricarboxylic acid cycle > fumarase (1):
- Mapoly0045s0064

Cellular respiration > tricarboxylic acid cycle > mitochondrial NAD-dependent malate dehydrogenase (1):
Mapoly0134s0005

Cellular respiration > tricarboxylic acid cycle > mitochondrial NAD-dependent malic enzyme (1):
Mapoly0080s0072
